Organism: Bos taurus

Receptors in cell-cell communication lists:
1. AGER (Advanced glycation end product-specific receptor): listed by ConnectomeDB2025; inferred from the human pair; PMID 14623906
2. CD209: listed by ConnectomeDB2025; inferred from the human pair; PMID 16246332
3. ICAM1 (Intercellular adhesion molecule 1): listed by ConnectomeDB2025; inferred from the human pair; PMID 1980124

Ligand: ITGB2
Protein name: Integrin beta-2